Pathway: Glyoxylate and dicarboxylate metabolism - Sphingomonas sabuli
KEGG pathway ssau00630
Organism: Sphingomonas sabuli (Prokaryotes > Bacteria > Alphaproteobacteria > Sphingomonas)
The steps and any description are KEGG's general ones. This genome's genes are matched to them by orthology.
Only part of this genome's gene assignments is listed here.
Class: Metabolism > Carbohydrate metabolism

## Glyoxylate cycle (module M00012, complete in this genome)
(1) Acetyl-CoA + Oxaloacetate <=> Citrate. Citrate + CoA <=> Acetyl-CoA + H2O + Oxaloacetate (R00351, EC 2.3.3.1). Catalysed by citrate synthase: H8M03_00930.
(2) Citrate <=> cis-Aconitate. Citrate <=> cis-Aconitate + H2O (R01325, EC 4.2.1.3). Catalysed by aconitate hydratase A / 2-methylisocitrate dehydratase: acnA (H8M03_09555).
(3) cis-Aconitate <=> Isocitrate. Isocitrate <=> cis-Aconitate + H2O (R01900, EC 4.2.1.3). Catalysed by aconitate hydratase A / 2-methylisocitrate dehydratase: acnA.
(4) Isocitrate => Glyoxylate. Isocitrate <=> Succinate + Glyoxylate (R00479, EC 4.1.3.1). Catalysed by isocitrate/methylisocitrate lyase: aceA (H8M03_08805).
(5) Acetyl-CoA + Glyoxylate <=> (S)-Malate. (S)-Malate + CoA <=> Acetyl-CoA + H2O + Glyoxylate (R00472, EC 2.3.3.9). Catalysed by malate synthase: aceB (H8M03_08815).
(6) (S)-Malate <=> Oxaloacetate. (S)-Malate + NAD+ <=> Oxaloacetate + NADH + H+ (R00342, EC 1.1.1.37). Catalysed by malate dehydrogenase: mdh (H8M03_11295).

## Propanoyl-CoA metabolism, propanoyl-CoA => succinyl-CoA (module M00741, complete in this genome)
(1) Propanoyl-CoA => (S)-Methylmalonyl-CoA. ATP + Propanoyl-CoA + HCO3- <=> ADP + Orthophosphate + (S)-Methylmalonyl-CoA (R01859, EC 6.4.1.3). Catalysed by propionyl-CoA carboxylase alpha subunit: H8M03_02180, H8M03_09345; propionyl-CoA carboxylase beta subunit: H8M03_09910.
(2) (S)-Methylmalonyl-CoA => (R)-Methylmalonyl-CoA. (R)-Methylmalonyl-CoA <=> (S)-Methylmalonyl-CoA (R02765, EC 5.1.99.1). Catalysed by methylmalonyl-CoA/ethylmalonyl-CoA epimerase: mce (H8M03_09920).
(3) (R)-Methylmalonyl-CoA <=> Succinyl-CoA (R00833, EC 5.4.99.2). Catalysed by methylmalonyl-CoA mutase: scpA (H8M03_09360).

## Further reactions
Acetyl-CoA => Acetoacetyl-CoA. 2 Acetyl-CoA <=> CoA + Acetoacetyl-CoA (R00238, EC 2.3.1.9). Catalysed by acetyl-CoA C-acetyltransferase: H8M03_02155, H8M03_03895, H8M03_09605.
Acetoacetyl-CoA => (R)-3-Hydroxybutanoyl-CoA. (R)-3-Hydroxybutanoyl-CoA + NADP+ <=> Acetoacetyl-CoA + NADPH + H+ (R01977, EC 1.1.1.36). Catalysed by acetoacetyl-CoA reductase: phbB (H8M03_10440).
(2S)-Ethylmalonyl-CoA <=> (2R)-Ethylmalonyl-CoA (R09979, EC 5.1.99.1). Catalysed by methylmalonyl-CoA/ethylmalonyl-CoA epimerase: mce.
Glycine => Ammonia. Glycine + Tetrahydrofolate + NAD+ <=> 5,10-Methylenetetrahydrofolate + Ammonia + CO2 + NADH + H+ (R01221, EC 1.4.1.27). Catalysed by glycine cleavage system P protein (glycine dehydrogenase) subunit 1: gcvPA (H8M03_01240); glycine cleavage system P protein (glycine dehydrogenase) subunit 2: gcvPB (H8M03_01245); dihydrolipoyl dehydrogenase: lpdA (H8M03_05275), lpdA (H8M03_11260); glycine cleavage system T protein (aminomethyltransferase): gcvT (H8M03_01225); glycine cleavage system H protein: gcvH (H8M03_01230).
L-Glutamate => L-Glutamine. ATP + L-Glutamate + Ammonia <=> ADP + Orthophosphate + L-Glutamine (R00253, EC 6.3.1.2). Catalysed by glutamine synthetase: glnA (H8M03_03815).
Acetate => Acetyl-CoA. ATP + Acetate + CoA <=> AMP + Diphosphate + Acetyl-CoA (R00235, EC 6.2.1.1). Catalysed by acetyl-CoA synthetase: acs (H8M03_07985).
4-Hydroxy-2-oxoglutarate <=> Pyruvate + Glyoxylate (R00470, EC 4.1.3.42). Catalysed by 2-dehydro-3-deoxyphosphogluconate aldolase / (4S)-4-hydroxy-2-oxoglutarate aldolase: eda (H8M03_06365).

## Modules complete in this genome
Glyoxylate cycle (M00012)
Propanoyl-CoA metabolism, propanoyl-CoA => succinyl-CoA (M00741)
Glycine cleavage system (M00621)
